Rhodococcus sp. P-2
===================

Carbohydrate-active enzymes of this genome, by CAZy family (locus or protein name [GenBank protein]).
Taxonomy ID: 2795031
Lineage: cellular organisms; Bacteria; Bacillati; Actinomycetota; Actinomycetes; Mycobacteriales; Nocardiaceae; Rhodococcus; unclassified Rhodococcus (in: high G+C Gram-positive bacteria)
Glycoside Hydrolases (GH) in 38 proteins; GlycosylTransferases (GT) in 54 proteins; Carbohydrate Esterases (CE) in 9 proteins; Carbohydrate-Binding Modules (CBM) in 9 proteins

GH1
  I7X09_00315 [QQM22025.1]
  I7X09_20810 [QQM24995.1]
GH2
  I7X09_07070 [QQM23249.1]
GH3
  I7X09_19040 [QQM20149.1]
  I7X09_21545 [QQM20595.1]
GH5
  I7X09_18420 [QQM20049.1]
  I7X09_01225 [QQM22199.1]
GH13
  I7X09_20550 (TreY) [QQM20426.1]
  I7X09_18585 [QQM20076.1]
  I7X09_18940 [QQM20134.1]
GH15
  I7X09_19290 [QQM20196.1]
  I7X09_27285 (OtsB) [QQM21619.1]
GH16
  I7X09_07015 [QQM23238.1]
  I7X09_07005 [QQM24795.1]
GH25
  I7X09_17040 [QQM19799.1]
GH43
  I7X09_14475 [QQM24590.1]
GH57
  I7X09_02380 [QQM24717.1]
GH63
  I7X09_17045 [QQM19800.1]
GH71
  I7X09_23165 [QQM20883.1]
GH76
  I7X09_25210 [QQM21248.1]
GH183
  I7X09_18825 [QQM20116.1]
  I7X09_17240 [QQM19835.1]
  I7X09_17275 [QQM19840.1]
GHnc
  I7X09_22620 [QQM20783.1]
  I7X09_06565 [QQM23160.1]
  I7X09_06985 [QQM23234.1]
  I7X09_02805 [QQM22479.1]
  I7X09_06860 [QQM23214.1]
  I7X09_29045 [QQM21928.1]
  I7X09_25755 [QQM21349.1]
  I7X09_08740 [QQM23552.1]
  I7X09_29040 [QQM25141.1]
GHnc+CBM50
  I7X09_23240 [QQM20893.1]
GT1
  I7X09_21870 [QQM20652.1]
  I7X09_00845 [QQM22128.1]
GT2
  I7X09_04705 [QQM22824.1]
  I7X09_25645 [QQM21330.1]
  I7X09_01970 [QQM22332.1]
  I7X09_07055 [QQM23246.1]
  I7X09_04605 [QQM22805.1]
  I7X09_25735 [QQM21345.1]
  I7X09_03225 [QQM22553.1]
  I7X09_22115 [QQM20694.1]
  I7X09_07040 [QQM23243.1]
  I7X09_04815 (MftF) [QQM22843.1]
  I7X09_19555 [QQM20247.1]
  I7X09_07030 [QQM23241.1]
  I7X09_04715 [QQM22826.1]
  I7X09_14190 [QQM24894.1]
  I7X09_14410 [QQM24899.1]
  I7X09_04770 [QQM24760.1]
  I7X09_14405 [QQM24579.1]
  I7X09_14425 [QQM24582.1]
GT4
  I7X09_29085 (GlgA) [QQM21934.1]
  I7X09_00195 [QQM22009.1]
  I7X09_02385 [QQM22407.1]
  I7X09_20160 [QQM20353.1]
  I7X09_25655 [QQM21332.1]
  I7X09_25720 [QQM21343.1]
  I7X09_07020 [QQM23239.1]
  I7X09_05950 [QQM23054.1]
  I7X09_25640 [QQM21329.1]
  I7X09_05775 (MshA) [QQM23022.1]
  I7X09_25710 [QQM21342.1]
  I7X09_05335 [QQM22938.1]
  I7X09_21595 [QQM20604.1]
GT20
  I7X09_25840 [QQM21365.1]
  I7X09_22285 [QQM20723.1]
GT26
  I7X09_25635 [QQM21328.1]
GT28
  I7X09_20320 (MurG) [QQM20383.1]
GT35
  I7X09_18590 (GlgP) [QQM20077.1]
GT39
  I7X09_07415 [QQM23313.1]
GT51
  I7X09_16845 [QQM19763.1]
  I7X09_15435 [QQM24916.1]
  I7X09_16500 [QQM24931.1]
GT53
  I7X09_14265 [QQM24896.1]
  I7X09_14260 [QQM24553.1]
  I7X09_20815 [QQM24996.1]
GT81
  I7X09_29110 [QQM21939.1]
GT85
  I7X09_14300 [QQM24560.1]
GT87
  I7X09_04975 [QQM22875.1]
  I7X09_14950 [QQM24665.1]
GT89
  I7X09_14205 (fragment) [QQM24895.1]
GT119
  I7X09_20315 (FtsW) [QQM20382.1]
  I7X09_09415 (FtsW) [QQM23674.1]
  I7X09_13195 [QQM24354.1]
GTnc
  I7X09_25935 [QQM21384.1]
CE1
  I7X09_19910 [QQM20309.1]
  I7X09_12550 [QQM24875.1]
  I7X09_14210 [QQM24543.1]
  I7X09_14215 [QQM24544.1]
CE4
  I7X09_09365 (PuuE) [QQM23664.1]
CE9
  I7X09_27780 [QQM21706.1]
  I7X09_22370 [QQM25028.1]
CE14
  I7X09_06515 (MshB) [QQM23151.1]
  I7X09_06845 (McA) [QQM24790.1]
CBM48+GH13
  I7X09_20555 (GlgX) [QQM20427.1]
  I7X09_20460 (TreZ) [QQM20409.1]
  I7X09_02430 (GlgX) [QQM22416.1]
  I7X09_18580 (GlgB) [QQM20075.1]
CBM50
  I7X09_26080 [QQM21409.1]
  I7X09_27570 [QQM21667.1]
  I7X09_17535 [QQM24944.1]
CBM67+GH78
  I7X09_16810 (fragment) [QQM19757.1]